# Vesicle trafficking > endocytic trafficking > ESCRT-mediated sorting > ESCRT-III complex

Organism: Aegilops tauschii
Source: MapMan bin assignment (PLAZA 5.0)

Vesicle trafficking > endocytic trafficking > ESCRT-mediated sorting > ESCRT-III complex > component VPS20 (1):
- AET6Gv20559200

Vesicle trafficking > endocytic trafficking > ESCRT-mediated sorting > ESCRT-III complex > component VPS32/SNF7 (3):
AET7Gv20932500 AET5Gv20376000 AET5Gv20431100

Vesicle trafficking > endocytic trafficking > ESCRT-mediated sorting > ESCRT-III complex > component VPS2/CHMP2 (3):
- AET4Gv20300600
- AET1Gv20398200
- AET5Gv20879600

Vesicle trafficking > endocytic trafficking > ESCRT-mediated sorting > ESCRT-III complex > component VPS24 (1):
AET4Gv20863400

Vesicle trafficking > endocytic trafficking > ESCRT-mediated sorting > ESCRT-III complex > associated component VPS46/CHMP1 (1):
AET7Gv21271200

Vesicle trafficking > endocytic trafficking > ESCRT-mediated sorting > ESCRT-III complex > associated component FREE1 (2):
AET2Gv20410500, AET7Gv21307500

Vesicle trafficking > endocytic trafficking > ESCRT-mediated sorting > ESCRT-III complex > regulatory component PROS (1):
- AET7Gv20759500

Identifier: 22.4.1.3
Parent bin: Vesicle trafficking > endocytic trafficking > ESCRT-mediated sorting
Child terms with annotated genes: Vesicle trafficking > endocytic trafficking > ESCRT-mediated sorting > ESCRT-III complex > component VPS20 (1); Vesicle trafficking > endocytic trafficking > ESCRT-mediated sorting > ESCRT-III complex > component VPS32/SNF7 (3); Vesicle trafficking > endocytic trafficking > ESCRT-mediated sorting > ESCRT-III complex > component VPS2/CHMP2 (3); Vesicle trafficking > endocytic trafficking > ESCRT-mediated sorting > ESCRT-III complex > component VPS24 (1); Vesicle trafficking > endocytic trafficking > ESCRT-mediated sorting > ESCRT-III complex > associated component VPS46/CHMP1 (1); Vesicle trafficking > endocytic trafficking > ESCRT-mediated sorting > ESCRT-III complex > associated component FREE1 (2); Vesicle trafficking > endocytic trafficking > ESCRT-mediated sorting > ESCRT-III complex > regulatory component PROS (1)
